Pathway: Glutathione metabolism - Psychrobacillus psychrotolerans
KEGG pathway ppst00480
Organism: Psychrobacillus psychrotolerans (Prokaryotes > Bacteria > Bacilli > Psychrobacillus)
Derived from the reference map by orthology, which does not show that the pathway is active here.
Only part of this genome's gene assignments is listed here.
Class: Metabolism > Metabolism of other amino acids

## Reactions
NADP+ => NADPH. Isocitrate + NADP+ <=> 2-Oxoglutarate + CO2 + NADPH + H+ (R00267, EC 1.1.1.42). Catalysed by isocitrate dehydrogenase: icd (ACN6MU_08855).
